(R)-mevalonate biosynthesis in Fusarium pseudoanthophilum

Class: Metabolic intermediate biosynthesis. Proteins placed by automatic annotation (unreviewed entries).

Sub-pathway: (R)-mevalonate from acetyl-CoA
Step 3 of 3: hydroxymethylglutaryl-CoA reductase (NADPH) (EC 1.1.1.34). Genes: FPANT_3555 (A0A8H5PMP3)
  (R)-mevalonate + 2 NADP(+) + CoA = (3S)-3-hydroxy-3-methylglutaryl-CoA + 2 NADPH + 2 H(+) [RHEA:15989]
